EMBL GEMs Bacillus hemicellulosilyticus JCM 9152: Pyrimidine metabolism
Organism: Bacillus hemicellulosilyticus JCM 9152
4 reactions and 4 genes.
The model file names no subsystems; reactions are grouped by the subsystem or pathway that their identifiers have in BiGG, VMH, KEGG or MetaCyc, so a group may be only a fragment of its pathway.

- DCMP + H+ + H2O ⇌ DUMP + Ammonium in the cytosol. DCMP deaminase (EC 3.5.4.12), encoded by WP_035345663.1.
- Cytosine + Alpha-D-Ribose 1-phosphate → Cytidine + Phosphate in the cytosol. Pyrimidine-nucleoside phosphorylase (cytosine) (EC 2.4.2.2), encoded by WP_035344117.1.
- Cytidine + ITP → CMP + H+ + IDP in the cytosol. ITP:cytidine 5'-phosphotransferase (EC 2.7.1.48), encoded by WP_035346544.1.
- ITP + Uridine → H+ + IDP + UMP in the cytosol. Uridine kinase (ITP:Uridine) (EC 2.7.1.48), encoded by WP_035346544.1 or WP_035347493.1.

Genes: WP_035345663.1, WP_035346544.1, WP_035344117.1, WP_035347493.1